A KEGG organism pathway
Organism: Rhodoferax koreensis (Prokaryotes > Bacteria > Betaproteobacteria > Rhodoferax)
Projected from a reference pathway through KEGG orthologs, so not all of it need apply to this organism.

Reaction sequence 1:
1) L-Glutamate => N-Acetyl-L-glutamate. Acetyl-CoA + L-Glutamate <=> CoA + N-Acetyl-L-glutamate (R00259, EC 2.3.1.1). Catalysed by glutamate N-acetyltransferase / amino-acid N-acetyltransferase: RD110_06810; amino-acid N-acetyltransferase: RD110_13730.
2) N-Acetyl-L-glutamate => N-Acetyl-L-glutamate 5-phosphate. ATP + N-Acetyl-L-glutamate <=> ADP + N-Acetyl-L-glutamate 5-phosphate (R02649, EC 2.7.2.8). Catalysed by acetylglutamate kinase: RD110_04380.
3) N-Acetyl-L-glutamate 5-phosphate => N-Acetyl-L-glutamate 5-semialdehyde. N-Acetyl-L-glutamate 5-semialdehyde + Orthophosphate + NADP+ <=> N-Acetyl-L-glutamate 5-phosphate + NADPH + H+ (R03443, EC 1.2.1.38). Catalysed by N-acetyl-gamma-glutamyl-phosphate reductase: RD110_26395.
4) N-Acetyl-L-glutamate 5-semialdehyde => N-Acetylornithine. N-Acetylornithine + 2-Oxoglutarate <=> N-Acetyl-L-glutamate 5-semialdehyde + L-Glutamate (R02283, EC 2.6.1.11). Catalysed by acetylornithine/N-succinyldiaminopimelate aminotransferase: RD110_21435.
5) N-Acetylornithine => L-Ornithine. N-Acetylornithine + H2O <=> Acetate + L-Ornithine (R00669, EC 3.5.1.16). Catalysed by acetylornithine deacetylase: RD110_25490. Alternatively: N-Acetylornithine + L-Glutamate <=> L-Ornithine + N-Acetyl-L-glutamate (R02282, EC 2.3.1.35). Catalysed by glutamate N-acetyltransferase / amino-acid N-acetyltransferase: RD110_06810.

Reaction sequence 2:
1) Carbamoyl phosphate + L-Ornithine => L-Citrulline. Carbamoyl phosphate + L-Ornithine <=> Orthophosphate + L-Citrulline (R01398, EC 2.1.3.3). Catalysed by ornithine carbamoyltransferase: RD110_21430.
2) L-Citrulline + L-Aspartate => N-(L-Arginino)succinate. ATP + L-Citrulline + L-Aspartate <=> AMP + Diphosphate + N-(L-Arginino)succinate (R01954, EC 6.3.4.5). Catalysed by argininosuccinate synthase: RD110_09255.
3) N-(L-Arginino)succinate => L-Arginine + Fumarate. N-(L-Arginino)succinate <=> Fumarate + L-Arginine (R01086, EC 4.3.2.1). Catalysed by argininosuccinate lyase: RD110_17795.

Reaction sequence 3 (genes listed for only part of it):
1) Ammonia => L-Glutamine. ATP + L-Glutamate + Ammonia <=> ADP + Orthophosphate + L-Glutamine (R00253, EC 6.3.1.2). Catalysed by glutamine synthetase: RD110_19460.
2) L-Glutamine => Carbamoyl phosphate. 2 ATP + L-Glutamine + HCO3- + H2O <=> 2 ADP + Orthophosphate + L-Glutamate + Carbamoyl phosphate (R00575, EC 6.3.5.5). Catalysed by carbamoyl-phosphate synthase large subunit: carB (RD110_19720); carbamoyl-phosphate synthase small subunit: RD110_19725.
3) Carbamoyl phosphate => L-Citrulline. Reaction R01398 (RD110_21430), as in step 1 of reaction sequence 2.
4) L-Citrulline => N-(L-Arginino)succinate. Reaction R01954 (RD110_09255), as in step 2 of reaction sequence 2.
5) N-(L-Arginino)succinate => L-Arginine. Reaction R01086 (RD110_17795), as in step 3 of reaction sequence 2.
6) L-Arginine => CO2 + Ammonia. Reaction R13308. No gene is listed for this step.

Further reactions:
- N-Acetyl-L-citrulline => L-Citrulline. N-Acetyl-L-citrulline + H2O <=> Acetate + L-Citrulline (R09107, EC 3.5.1.16). Catalysed by acetylornithine deacetylase: RD110_25490.
- L-Arginine => L-Ornithine + Urea. L-Arginine + H2O <=> L-Ornithine + Urea (R00551, EC 3.5.3.1). Catalysed by arginase: RD110_02885.
- L-Glutamate <=> Ammonia. L-Glutamate + NAD+ + H2O <=> 2-Oxoglutarate + Ammonia + NADH + H+ (R00243, EC 1.4.1.3). Catalysed by glutamate dehydrogenase (NAD(P)+): RD110_17220.
- L-Glutamate <=> Ammonia. L-Glutamate + NADP+ + H2O <=> 2-Oxoglutarate + Ammonia + NADPH + H+ (R00248, EC 1.4.1.3). Catalysed by glutamate dehydrogenase (NAD(P)+): RD110_17220.
- L-Glutamine => Ammonia. L-Glutamine + H2O <=> L-Glutamate + Ammonia (R00256, EC 3.5.1.2, 3.5.1.38, 6.3.5.5). Catalysed by glutaminase: RD110_12885; carbamoyl-phosphate synthase large subunit: carB; carbamoyl-phosphate synthase small subunit: RD110_19725; glutamin-(asparagin-)ase: RD110_23305.
- Urea-1-carboxylate => CO2. Urea-1-carboxylate + H2O <=> 2 CO2 + 2 Ammonia (R00005, EC 3.5.1.54). Catalysed by allophanate hydrolase: RD110_11400.
- Urea => Ammonia + HCO3-. Urea + 2 H2O <=> HCO3- + 2 Ammonia (R13420, EC 3.5.1.5). Catalysed by urease subunit alpha: RD110_18050; urease subunit beta: RD110_18045; urease subunit gamma: RD110_18035.
- 2-Oxoglutarate => L-Glutamate. L-Alanine + 2-Oxoglutarate <=> Pyruvate + L-Glutamate (R00258, EC 2.6.1.2). Catalysed by alanine-synthesizing transaminase: RD110_07255.
- 2-Oxoglutarate => L-Glutamate. L-Aspartate + 2-Oxoglutarate <=> Oxaloacetate + L-Glutamate (R00355, EC 2.6.1.1). Catalysed by aspartate aminotransferase: RD110_23815, RD110_09710.

Compounds on the reference map, across all species:
CO2; Ammonia; L-Glutamate; 2-Oxoglutarate; L-Aspartate; L-Arginine; L-Glutamine; L-Ornithine; Urea; Fumarate; Carbamoyl phosphate; L-Citrulline; N-Acetylornithine; N-Acetyl-L-glutamate; Urea-1-carboxylate; N-Acetyl-L-glutamate 5-semialdehyde; N-(L-Arginino)succinate; N-Acetyl-L-glutamate 5-phosphate; N-Acetyl-L-citrulline; LysW-L-glutamate; LysW-L-glutamyl 5-phosphate; LysW-L-glutamate 5-semialdehyde; LysW-L-ornithine

This pathway is Arginine biosynthesis - Rhodoferax koreensis.
KEGG pathway rhy00220
Class: Metabolism > Amino acid metabolism

Modules complete in this genome:
- Ornithine biosynthesis, glutamate => ornithine (M00028)
- Arginine biosynthesis, ornithine => arginine (M00844)

Related pathways:
- Citrate cycle (TCA cycle); Pyrimidine metabolism; Alanine, aspartate and glutamate metabolism; Arginine and proline metabolism; D-Amino acid metabolism; Nitrogen metabolism
